Organism: Vitis vinifera. Proteins placed by automatic annotation (unreviewed entries).

Sub-pathway: L-histidine from 5-phospho-alpha-D-ribose 1-diphosphate
Step 1 of 9: ATP phosphoribosyltransferase (EC 2.4.2.17). Genes: VIT_12s0035g00760 (F6HK52)
  1-(5-phospho-beta-D-ribosyl)-ATP + diphosphate = 5-phospho-alpha-D-ribose 1-diphosphate + ATP [RHEA:18473]
Step 3 of 9: phosphoribosyl-AMP cyclohydrolase (EC 3.5.4.19); phosphoribosyl-ATP diphosphatase (EC 3.6.1.31). Genes: VIT_14s0068g00910 (D7SVF9)
  1-(5-phospho-beta-D-ribosyl)-5'-AMP + H2O = 1-(5-phospho-beta-D-ribosyl)-5-[(5-phospho-beta-D-ribosylamino)methylideneamino]imidazole-4-carboxamide [RHEA:20049]
  1-(5-phospho-beta-D-ribosyl)-ATP + H2O = 1-(5-phospho-beta-D-ribosyl)-5'-AMP + diphosphate + H(+) [RHEA:22828]
Step 4 of 9: 1-(5-phosphoribosyl)-5-[(5-phosphoribosylamino)methylideneamino]imidazole-4-carboxamide isomerase (EC 5.3.1.16). Genes: VIT_08s0007g03280 (D7TJ73)
  1-(5-phospho-beta-D-ribosyl)-5-[(5-phospho-beta-D-ribosylamino)methylideneamino]imidazole-4-carboxamide = 5-[(5-phospho-1-deoxy-D-ribulos-1-ylimino)methylamino]-1-(5-phospho-beta-D-ribosyl)imidazole-4-carboxamide [RHEA:15469]
Step 5 of 9: imidazole glycerol-phosphate synthase (EC 4.3.2.10); glutaminase (EC 3.5.1.2). Genes: VIT_19s0090g00810 (F6HEQ3)
  5-[(5-phospho-1-deoxy-D-ribulos-1-ylimino)methylamino]-1-(5-phospho-beta-D-ribosyl)imidazole-4-carboxamide + L-glutamine = D-erythro-1-(imidazol-4-yl)glycerol 3-phosphate + 5-amino-1-(5-phospho-beta-D-ribosyl)imidazole-4-carboxamide + L-glutamate + H(+) [RHEA:24793]
  L-glutamine + H2O = L-glutamate + NH4(+) [RHEA:15889]
Step 6 of 9: imidazoleglycerol-phosphate dehydratase (EC 4.2.1.19). Genes: VIT_05s0020g03430 (F6HDQ1)
  D-erythro-1-(imidazol-4-yl)glycerol 3-phosphate = 3-(imidazol-4-yl)-2-oxopropyl phosphate + H2O [RHEA:11040]
Step 8 of 9: histidinol-phosphatase (EC 3.1.3.15). Genes: VIT_03s0038g04370 (D7U4M3)
  L-histidinol phosphate + H2O = L-histidinol + phosphate [RHEA:14465]
Step 9 of 9: histidinol dehydrogenase (EC 1.1.1.23). Genes: VIT_18s0166g00300 (F6HW95)
  L-histidinol + 2 NAD(+) + H2O = L-histidine + 2 NADH + 3 H(+) [RHEA:20641]

Pathway: L-histidine biosynthesis (amino-acid biosynthesis) in Vitis vinifera.
